# Integrated stress response (ISR) signaling pathway - Larimichthys crocea (large yellow croaker)
KEGG pathway lco04156
Organism: Larimichthys crocea (large yellow croaker) (Eukaryotes > Animals > Fishes > other Teleostei)
Genes are placed on KEGG's reference pathway by orthology. The organism may not use every step.
Class: Cellular Processes > Cell growth and death

Genes:
- eif2s1b (104924931): eukaryotic translation initiation factor 2 subunit 1 [K03237]
- eif2s2 (104936176): eukaryotic translation initiation factor 2 subunit 2 [K03238]
- eif2b1 (104940057): translation initiation factor eIF-2B subunit alpha [K03239]
- eif2b5 (104927962): translation initiation factor eIF-2B subunit epsilon [K03240]
- eif2b3 (104936693): translation initiation factor eIF-2B subunit gamma [K03241]
- eif2s3 (104934076): translation initiation factor 2 subunit 3 [K03242]
- eif2b4 (104922435): translation initiation factor eIF-2B subunit delta [K03680]
- eif2b2 (104921450): translation initiation factor eIF-2B subunit beta [K03754]
- hspa9 (104921512): stress-70 protein, mitochondrial [K04043]
- hspd1 (104932518): 60 kDa heat shock protein, mitochondrial [K04077; EC 5.6.1.7]
- hsp90aa1.1 (104924694): heat shock protein HSP 90-alpha 1 [K04079]
- hsp90ab1 (104924933): heat shock protein HSP 90-beta [K04079]
- hsp90aa1.2 (109136649): heat shock protein HSP 90-alpha isoform X1 [K04079]
- atf4b (104922902): cyclic AMP-dependent transcription factor ATF-4 [K04374]
- ddit3 (104919971): DNA damage-inducible transcript 3 [K04452]
- tnfrsfa (104936786): tumor necrosis factor receptor superfamily member 10B-like precursor [K04722]
- 104939559: tumor necrosis factor receptor superfamily member 10B isoform X3 [K04722]
- 104919667: serine/threonine-protein phosphatase PP1-beta catalytic subunit [K06269; EC 3.1.3.16]
- ppp1cc (104926366): serine/threonine-protein phosphatase PP1-gamma catalytic subunit [K06269; EC 3.1.3.16]
- ppp1cab (104926887): serine/threonine-protein phosphatase alpha-2 isoform [K06269; EC 3.1.3.16]
- ppp1caa (104930710): serine/threonine-protein phosphatase alpha-2 isoform [K06269; EC 3.1.3.16]
- 104936456: serine/threonine-protein phosphatase PP1-beta catalytic subunit [K06269; EC 3.1.3.16]
- mtor (104919512): serine/threonine-protein kinase mTOR isoform X1 [K07203; EC 2.7.11.1]
- rptor (104921544): regulatory-associated protein of mTOR isoform X2 [K07204]
- 104921330: glutathione-specific gamma-glutamylcyclotransferase 1-like [K07232; EC 4.3.2.7]
- chac1 (104929760): glutathione-specific gamma-glutamylcyclotransferase 1 [K07232; EC 4.3.2.7]
- chac2 (109143021): glutathione-specific gamma-glutamylcyclotransferase 2 isoform X1 [K07232; EC 4.3.2.7]
- mlst8 (104918918): target of rapamycin complex subunit LST8 [K08266]
- ddit4 (104928555): DNA damage-inducible transcript 4 protein [K08270]
- 104930521: DNA damage-inducible transcript 4 protein [K08270]
- gabarapa (104923964): gamma-aminobutyric acid receptor-associated protein [K08341]
- zgc:92606 (104929025): gamma-aminobutyric acid receptor-associated protein-like 1 [K08341]
- gabarapl2 (104933813): gamma-aminobutyric acid receptor-associated protein-like 2 [K08341]
- 104937788: gamma-aminobutyric acid receptor-associated protein-like 2 [K08341]
- lonp1 (104927279): lon protease homolog, mitochondrial [K08675; EC 3.4.21.53]
- eif2ak3 (104931193): eukaryotic translation initiation factor 2-alpha kinase 3 [K08860; EC 2.7.11.1]
- atf3 (104939242): activating transcription factor 3 [K09032]
- atf5b (104926458): activating transcription factor 5 [K09044]
- hspa5 (104925213): endoplasmic reticulum chaperone BiP [K09490; EC 5.6.1.10]
- telo2 (104919683): telomere length regulation protein TEL2 homolog [K11137]
- akt1s1 (104939070): proline-rich AKT1 substrate 1 [K16184]
- eif2ak1 (104918060): eukaryotic translation initiation factor 2-alpha kinase 1 isoform X1 [K16194; EC 2.7.11.1]
- 104918202: uncharacterized protein LOC104918202 [K16195; EC 2.7.11.1]
- eif2ak4 (109141716): eIF-2-alpha kinase GCN2 [K16196; EC 2.7.11.1]
- 104921782: protein phosphatase 1 regulatory subunit 15A isoform X1 [K17558]
- 104937641: protein phosphatase 1 regulatory subunit 15B [K17558]
- trib3 (104917948): tribbles homolog 3 [K19518]
- grb10b (104934758): growth factor receptor-bound protein 10 isoform X1 [K20064]
- 104937108: growth factor receptor-bound protein 10 isoform X1 [K20064]
- deptor (104937887): DEP domain-containing mTOR-interacting protein isoform X1 [K20402]
- si:dkeyp-97e7.9 (104939571): DEP domain-containing mTOR-interacting protein [K20402]
- tti1 (104929164): TELO2-interacting protein 1 homolog [K20403]
- fgf21 (104920702): fibroblast growth factor 21 isoform X1 [K22429]
- chchd2 (104936513): coiled-coil-helix-coiled-coil-helix domain-containing protein 2 [K22758]
- chchd10 (104931755): coiled-coil-helix-coiled-coil-helix domain-containing protein 10, mitochondrial [K22759]
- oma1 (104919128): metalloendopeptidase OMA1, mitochondrial [K23010; EC 3.4.24.-]
